Organism: Flagellimonas maritima. Proteins placed by automatic annotation (unreviewed entries).

Sub-pathway: 1,4-dihydroxy-2-naphthoate from chorismate
Step 2 of 7: 2-succinyl-5-enolpyruvyl-6-hydroxy-3-cyclohexene-1-carboxylic-acid synthase (EC 2.2.1.9). Genes: menD (HME9304_02952, A0A2Z4LW39)
  isochorismate + 2-oxoglutarate + H(+) = 5-enolpyruvoyl-6-hydroxy-2-succinyl-cyclohex-3-ene-1-carboxylate + CO2 [RHEA:25593]
Step 6 of 7: 1,4-dihydroxy-2-naphthoyl-CoA synthase (EC 4.1.3.36). Genes: menB (HME9304_03107, A0A2Z4LVV0)
  2-succinylbenzoyl-CoA + H(+) = 1,4-dihydroxy-2-naphthoyl-CoA + H2O [RHEA:26562]

Pathway: 1,4-dihydroxy-2-naphthoate biosynthesis (quinol/quinone metabolism) in Flagellimonas maritima.
